Riboflavin biosynthesis in Coniochaeta ligniaria NRRL 30616

Class: Cofactor biosynthesis. Proteins placed by automatic annotation (unreviewed entries).

Sub-pathway: 2-hydroxy-3-oxobutyl phosphate from D-ribulose 5-phosphate
Step 1 of 1: 3,4-dihydroxy-2-butanone-4-phosphate synthase (EC 4.1.99.12). Genes: CONLIGDRAFT_582779 (A0A1J7IBS4)
  D-ribulose 5-phosphate = (2S)-2-hydroxy-3-oxobutyl phosphate + formate + H(+) [RHEA:18457]

Sub-pathway: riboflavin from 2-hydroxy-3-oxobutyl phosphate and 5-amino-6-(D-ribitylamino)uracil
Step 1 of 2: 6,7-dimethyl-8-ribityllumazine synthase (EC 2.5.1.78). Genes: CONLIGDRAFT_566321 (A0A1J7JNL7)
  (2S)-2-hydroxy-3-oxobutyl phosphate + 5-amino-6-(D-ribitylamino)uracil = 6,7-dimethyl-8-(1-D-ribityl)lumazine + phosphate + 2 H2O + H(+) [RHEA:26152]
